Organism: Streptomyces scabichelini. Proteins placed by automatic annotation (unreviewed entries).

Member: valine dehydrogenase (NAD(+)) (EC 1.4.1.23). Genes: G5C60_24320 (A0A6G4V9A4), G5C60_35685 (A0A6G4VFR8)
  L-valine + NAD(+) + H2O = 3-methyl-2-oxobutanoate + NH4(+) + NADH + H(+) [RHEA:30763]

Pathway: L-valine degradation (amino-acid degradation) in Streptomyces scabichelini.
